One subsystem of EMBL GEMs Phaeobacter gallaeciensis DSM 26640, a genome-scale metabolic model of Phaeobacter gallaeciensis DSM 26640: 20 reactions and 26 genes.
The model file names no subsystems; reactions are grouped by the subsystem or pathway that their identifiers have in BiGG, VMH, KEGG or MetaCyc, so a group may be only a fragment of its pathway.

reaction | equation | compartment | EC | gene rule | PMID
3-deoxy-D-arabino-heptulosonate 7-phosphate synthetase | D-Erythrose 4-phosphate + H2O + Phosphoenolpyruvate => 2-Dehydro-3-deoxy-D-arabino-heptonate 7-phosphate + Phosphate | cytosol | 2.5.1.54 | GAL_RS08855 [WP_024097247_1] | -
3-dehydroquinate synthase | 2-Dehydro-3-deoxy-D-arabino-heptonate 7-phosphate => 3-Dehydroquinate + Phosphate | cytosol | 4.2.3.4 | aroB [WP_040104128_1] | -
3-dehydroquinate dehydratase, irreversible | 3-Dehydroquinate => 3-Dehydroshikimate + H2O | cytosol | 4.2.1.10 | aroQ [WP_024097269_1] | -
Shikimate dehydrogenase | 3-Dehydroshikimate + H+ + NADPH <=> NADP+ + Shikimate | cytosol | 1.1.1.282 | GAL_RS17525 [WP_024098892_1] | -
Shikimate kinase | ATP + Shikimate => ADP + H+ + Shikimate 5-phosphate | cytosol | 2.7.1.71 | GAL_RS09725 [WP_024097412_1] | -
3-phosphoshikimate 1-carboxyvinyltransferase | Phosphoenolpyruvate + Shikimate 5-phosphate <=> 5-O-(1-Carboxyvinyl)-3-phosphoshikimate + Phosphate | cytosol | 2.5.1.19 | aroA [WP_024098368_1] | -
Chorismate synthase | 5-O-(1-Carboxyvinyl)-3-phosphoshikimate => Chorismate + Phosphate | cytosol | 4.2.3.5 | aroC [WP_024098789_1] | -
Anthranilate synthase | Chorismate + L-Glutamine => Anthranilate + L-Glutamate + H+ + Pyruvate | cytosol | 4.1.3.27 | GAL_RS02865 [WP_024096085_1] or (GAL_RS08070 [WP_024097093_1] and trpE [WP_024097095_1]) | -
Anthranilate phosphoribosyltransferase | Anthranilate + 5-Phospho-alpha-D-ribose 1-diphosphate => Diphosphate + N-(5-Phospho-D-ribosyl)anthranilate | cytosol | 2.4.2.18 | trpD [WP_024097092_1] | -
Phosphoribosylanthranilate isomerase (irreversible) | N-(5-Phospho-D-ribosyl)anthranilate => 1-(2-Carboxyphenylamino)-1-deoxy-D-ribulose 5-phosphate | cytosol | 5.3.1.24 | GAL_RS14735 [WP_040104111_1] | -
Indole-3-glycerol-phosphate synthase | 1-(2-Carboxyphenylamino)-1-deoxy-D-ribulose 5-phosphate + H+ => C'-(3-Indolyl)-glycerol 3-phosphate + CO2 + H2O | cytosol | 4.1.1.48 | trpC [WP_024097090_1] | -
Tryptophan synthase (indoleglycerol phosphate) | C'-(3-Indolyl)-glycerol 3-phosphate + L-Serine => Glyceraldehyde 3-phosphate + H2O + L-Tryptophan | cytosol | 4.2.1.20 | trpA [WP_024098357_1] and trpB [WP_024098363_1] | -
Tryptophan synthase (indoleglycerol phosphate) | C'-(3-Indolyl)-glycerol 3-phosphate => Glyceraldehyde 3-phosphate + Indole | cytosol | 4.2.1.20 | trpA [WP_024098357_1] | -
Tryptophan synthase (indole) | Indole + L-Serine => H2O + L-Tryptophan | cytosol | 4.2.1.20 | trpB [WP_024098363_1] | -
Phenylalanine transaminase | 2-Oxoglutarate + L-Phenylalanine <=> L-Glutamate + Phenylpyruvate | cytosol | 2.6.1.9 | GAL_RS17005 [WP_014876296_1] or GAL_RS02375 [WP_024095993_1] or pdxR [WP_024096050_1] or hisC [WP_024096347_1] or GAL_RS06220 [WP_024096735_1] or GAL_RS08090 [WP_024097097_1] or pdxR [WP_024099205_1] or WP_052331587.1 | -
Tyrosine transaminase | 2-Oxoglutarate + L-Tyrosine <=> 3-(4-Hydroxyphenyl)pyruvate + L-Glutamate | cytosol | 2.6.1.1, 2.6.1.5, 2.6.1.57 | GAL_RS02375 [WP_024095993_1] or hisC [WP_024096347_1] or GAL_RS06220 [WP_024096735_1] or GAL_RS08090 [WP_024097097_1] or pdxR [WP_024099205_1] | -
Indolepyruvate ferredoxin oxidoreductase (hydroxyphenylpyvurate) | 3-(4-Hydroxyphenyl)pyruvate + CoA + Ferredoxin (oxidized form 4:2) <=> CO2 + H+ + 4 Hydroxyphenylacetyl CoA C29H42N7O18P3S + Ferredoxin (reduced form 4:2) | cytosol | - | - | -
Chorismate mutase | Chorismate => Prephenate | cytosol | 5.4.99.5 | GAL_RS01945 [WP_024095905_1] or GAL_RS14210 [WP_024098260_1] | -
Prephenate dehydrogenase | NAD+ + Prephenate => 3-(4-Hydroxyphenyl)pyruvate + CO2 + NADH | cytosol | 1.3.1.12 | GAL_RS04240 [WP_024096348_1] or GAL_RS13865 [WP_024098194_1] or GAL_RS14210 [WP_024098260_1] or aroA [WP_024098368_1] | -
Prephenate dehydratase | H+ + Prephenate => CO2 + H2O + Phenylpyruvate | cytosol | 4.2.1.91 | GAL_RS01945 [WP_024095905_1] | -

Genes: trpD, GAL_RS02865, GAL_RS08070, trpE, GAL_RS01945, GAL_RS14210, aroC, GAL_RS08855, aroB, aroQ, trpC, GAL_RS17005, GAL_RS02375, pdxR, hisC, GAL_RS06220, GAL_RS08090, WP_052331587.1, GAL_RS04240, GAL_RS13865, aroA, GAL_RS14735, GAL_RS17525, GAL_RS09725, trpA, trpB

Subsystem: Tyrosine, Tryptophan, and Phenylalanine Metabolism